S-adenosylmethioninamine biosynthesis in Pelagicoccus albus

Class: Amine and polyamine biosynthesis. Proteins placed by automatic annotation (unreviewed entries).

Sub-pathway: S-adenosylmethioninamine from S-adenosyl-L-methionine
Step 1 of 1: adenosylmethionine decarboxylase (EC 4.1.1.50). Genes: speD (H5P27_14190, A0A7X1BA84)
  S-adenosyl-L-methionine + H(+) = S-adenosyl 3-(methylsulfanyl)propylamine + CO2 [RHEA:15981]
